MapMan bin: Cytoskeleton organisation > microtubular network > Kinesin microtubule-based motor protein activities > motor protein (Kinesin-6)
Species: Oropetium thomaeum
Database: MapMan bin assignment (PLAZA 5.0)
Identifier: 20.1.3.5
Parent bin: Cytoskeleton organisation > microtubular network > Kinesin microtubule-based motor protein activities

Genes assigned to this bin (1):
- Ot_Chr1_g25699
